# Nucleotide metabolism > purines > catabolism > ureidoglycine aminohydrolase

Organism: Dioscorea dumetorum
Source: MapMan bin assignment (PLAZA 5.0)

Genes assigned to this bin (1):
- DDU102G0156

Identifier: 6.1.5.9
Parent bin: Nucleotide metabolism > purines > catabolism
